Styrene degradation - Methylibium petroleiphilum
KEGG pathway mpt00643
Organism: Methylibium petroleiphilum (Prokaryotes > Bacteria > Betaproteobacteria > Methylibium)
Projected from a reference pathway through KEGG orthologs, so not all of it need apply to this organism.
Class: Metabolism > Xenobiotics biodegradation and metabolism

## Reactions
Homogentisate => 4-Maleylacetoacetate. Homogentisate + Oxygen <=> 4-Maleylacetoacetate (R02519, EC 1.13.11.5). Catalysed by homogentisate 1,2-dioxygenase: Mpe_A0876.
4-Maleylacetoacetate <=> 4-Fumarylacetoacetate (R03181, EC 5.2.1.2). Catalysed by maleylacetoacetate isomerase: Mpe_A1872.
4-Fumarylacetoacetate => Fumarate + Acetoacetate. Acetoacetate + Fumarate <=> 4-Fumarylacetoacetate + H2O (R01364, EC 3.7.1.2). Catalysed by fumarylacetoacetate (FAA) hydrolase: Mpe_A3633.
Acrylamide => Acrylic acid. Acrylic acid + Ammonia <=> Acrylamide + H2O (R05551, EC 3.5.1.4). Catalysed by amidase: Mpe_A3614, Mpe_A0982.
3-Vinylcatechol => 2-Hydroxy-6-oxoocta-2,4,7-trienoate. 3-Vinylcatechol + Oxygen <=> 2-Hydroxy-6-oxoocta-2,4,7-trienoate (R05404, EC 1.13.11.2). Catalysed by catechol 2,3-dioxygenase: Mpe_A2277, Mpe_A3311.
2-Hydroxy-6-oxoocta-2,4,7-trienoate => Acrylic acid + 2-Hydroxy-2,4-pentadienoate. 2-Hydroxy-6-oxoocta-2,4,7-trienoate + H2O <=> 2-Hydroxy-2,4-pentadienoate + Acrylic acid (R05362, EC 3.7.1.9). Catalysed by 2-hydroxymuconate-semialdehyde hydrolase: Mpe_A2274.
2-Phenylacetamide => Phenylacetic acid. 2-Phenylacetamide + H2O <=> Phenylacetic acid + Ammonia (R02540, EC 3.5.1.4). Catalysed by amidase: Mpe_A3614, Mpe_A0982.
Phenylacetonitrile => Phenylacetic acid. Phenylacetonitrile + 2 H2O <=> Phenylacetic acid + Ammonia (R07855, EC 3.5.5.1). Catalysed by nitrilase: Mpe_A3478, Mpe_A0993.
